# Biosynthesis of unsaturated fatty acids - Paraburkholderia caribensis
KEGG pathway bcai01040
Organism: Paraburkholderia caribensis (Prokaryotes > Bacteria > Betaproteobacteria > Paraburkholderia)
Derived from the reference map by orthology, which does not show that the pathway is active here.
Class: Metabolism > Lipid metabolism

[Reactions]
Palmitoyl-CoA => Hexadecanoic acid. Palmitoyl-CoA + H2O <=> CoA + Hexadecanoic acid (R01274, EC 3.1.2.2, 3.1.2.-). Catalysed by acyl-CoA thioesterase I: K788_0004435, K788_0002250; acyl-CoA thioesterase: K788_0008379.
Stearoyl-CoA => Oleoyl-CoA. Stearoyl-CoA + 2 Ferrocytochrome b5 + Oxygen + 2 H+ <=> Oleoyl-CoA + 2 Ferricytochrome b5 + 2 H2O (R02222, EC 1.14.19.1). Catalysed by stearoyl-CoA desaturase (Delta-9 desaturase): K788_0005878.
Palmitoyl-CoA => Palmitoleoyl-CoA. Palmitoyl-CoA + 2 Ferrocytochrome b5 + Oxygen + 2 H+ <=> Palmitoleoyl-CoA + 2 Ferricytochrome b5 + 2 H2O (R12173, EC 1.14.19.1). Catalysed by stearoyl-CoA desaturase (Delta-9 desaturase): K788_0005878.
